Lipoic acid metabolism - Limosilactobacillus mucosae
KEGG pathway lmu00785
Organism: Limosilactobacillus mucosae (Prokaryotes > Bacteria > Bacilli > Limosilactobacillus)
The steps and any description are KEGG's general ones. This genome's genes are matched to them by orthology.
Class: Metabolism > Metabolism of cofactors and vitamins

## Pyruvate oxidation, pyruvate => acetyl-CoA (module M00307, complete in this genome)
1) Pyruvate + Thiamin diphosphate => 2-(alpha-Hydroxyethyl)thiamine diphosphate. Pyruvate + Thiamin diphosphate <=> 2-(alpha-Hydroxyethyl)thiamine diphosphate + CO2 (R00014, EC 1.2.4.1). Catalysed by pyruvate dehydrogenase E1 component subunit alpha: LBLM1_05090; pyruvate dehydrogenase E1 component subunit beta: LBLM1_05095.
2) 2-(alpha-Hydroxyethyl)thiamine diphosphate + Enzyme N6-(lipoyl)lysine <=> [Dihydrolipoyllysine-residue acetyltransferase] S-acetyldihydrolipoyllysine + Thiamin diphosphate (R03270, EC 1.2.4.1). Catalysed by pyruvate dehydrogenase E1 component subunit alpha: LBLM1_05090; pyruvate dehydrogenase E1 component subunit beta: LBLM1_05095.
3) [Dihydrolipoyllysine-residue acetyltransferase] S-acetyldihydrolipoyllysine => Acetyl-CoA + Enzyme N6-(dihydrolipoyl)lysine. Acetyl-CoA + Enzyme N6-(dihydrolipoyl)lysine <=> CoA + [Dihydrolipoyllysine-residue acetyltransferase] S-acetyldihydrolipoyllysine (R02569, EC 2.3.1.12). Catalysed by pyruvate dehydrogenase E2 component (dihydrolipoyllysine-residue acetyltransferase): LBLM1_05100.
* Alternative to steps 1-3: Pyruvate => Acetyl-CoA. Pyruvate + CoA + NAD+ <=> Acetyl-CoA + CO2 + NADH + H+ (R00209, EC 1.2.1.104). Catalysed by pyruvate dehydrogenase E1 component subunit alpha: LBLM1_05090; pyruvate dehydrogenase E1 component subunit beta: LBLM1_05095; dihydrolipoyl dehydrogenase: LBLM1_05105; pyruvate dehydrogenase E2 component (dihydrolipoyllysine-residue acetyltransferase): LBLM1_05100.
4) Enzyme N6-(dihydrolipoyl)lysine <=> Enzyme N6-(lipoyl)lysine. Enzyme N6-(dihydrolipoyl)lysine + NAD+ <=> Enzyme N6-(lipoyl)lysine + NADH + H+ (R07618, EC 1.8.1.4). Catalysed by dihydrolipoyl dehydrogenase: LBLM1_05105.

## Further reactions
* Dihydrolipoylprotein <=> Lipoylprotein. Dihydrolipoylprotein + NAD+ <=> Lipoylprotein + NADH + H+ (R03815, EC 1.8.1.4). Catalysed by dihydrolipoyl dehydrogenase: LBLM1_05105.
* (R)-Lipoate => Lipoyl-AMP. ATP + (R)-Lipoate <=> Diphosphate + Lipoyl-AMP (R07770, EC 6.3.1.20). Catalysed by lipoate---protein ligase: LBLM1_05110.
* Octanoic acid => [Lipoyl-carrier protein E2]-N6-octanoyl-L-lysine. ATP + Octanoic acid + Lipoyl-carrier protein E2 <=> [Lipoyl-carrier protein E2]-N6-octanoyl-L-lysine + AMP + Diphosphate (R12429, EC 6.3.1.20). Catalysed by lipoate---protein ligase: LBLM1_05110.
* (R)-Lipoate => Lipoylprotein. ATP + (R)-Lipoate + Glycine cleavage system H <=> Lipoylprotein + AMP + Diphosphate (R12433, EC 6.3.1.20). Catalysed by lipoate---protein ligase: LBLM1_05110.
* Dihydrolipoate => Dihydrolipoyl-AMP. ATP + Dihydrolipoate <=> Dihydrolipoyl-AMP + Diphosphate (R12434). Catalysed by lipoate---protein ligase: LBLM1_05110.
* (R)-Lipoate => Enzyme N6-(lipoyl)lysine. ATP + (R)-Lipoate + Lipoyl-carrier protein E2 <=> Enzyme N6-(lipoyl)lysine + AMP + Diphosphate (R12449, EC 6.3.1.20). Catalysed by lipoate---protein ligase: LBLM1_05110.

## Modules complete in this genome
* Pyruvate oxidation, pyruvate => acetyl-CoA (M00307)
